Sphingolipid metabolism in Vigna unguiculata

Class: Lipid metabolism. Proteins placed by automatic annotation (unreviewed entries).

Other members. Genes: DEO72_LG2g5594 (A0A4D6LA33), DEO72_LG5g84 (A0A4D6LTZ6), DEO72_LG5g2109 (A0A4D6M0F0)
